One subsystem of EMBL GEMs Pseudomonas lutea DSM 17257, a genome-scale metabolic model of Pseudomonas lutea DSM 17257: 21 reactions and 19 genes.
The model file names no subsystems; reactions are grouped by the subsystem or pathway that their identifiers have in BiGG, VMH, KEGG or MetaCyc, so a group may be only a fragment of its pathway.

- H2O + (S)-3-Hydroxyisobutyryl-CoA → CoA + H+ + 3-Hydroxy-2-methylpropanoate in the cytosol. 3-hydroxyisobutyryl-CoA hydrolase (EC 3.1.2.4), no gene assigned.
- NAD+ + 3-Hydroxy-2-methylpropanoate → H+ + NADH + (S)-Methylmalonate semialdehyde in the cytosol. 3-hydroxyisobutyrate dehydrogenase (EC 1.1.1.35), encoded by WP_037012668.1.
- H+ + 2 Pyruvate → (S)-2-Acetolactate + CO2 in the cytosol. Acetolactate synthase (EC 2.2.1.6), encoded by WP_037018078.1 or (WP_037018184.1 and WP_037018561.1).
- (R)-2,3-Dihydroxy-3-methylbutanoate + NADP+ ⇌ (S)-2-Acetolactate + H+ + NADPH in the cytosol. Ketol-acid reductoisomerase (2,3-dihydroxy-3-methylbutanoate) (EC 1.1.1.86), encoded by WP_037018564.1.
- O2 + 2 Isobutyryl-CoA → 2 H2O + 2 2-Methylprop-2-enoyl-CoA in the cytosol. Acyl CoA dehydrogenase  isobutyryl CoA (EC 1.3.99.2), no gene assigned.
- (R)-2,3-Dihydroxy-3-methylbutanoate → 3-Methyl-2-oxobutanoate + H2O in the cytosol. Dihydroxy-acid dehydratase (2,3-dihydroxy-3-methylbutanoate) (EC 4.2.1.9), encoded by WP_037013717.1 or WP_037013752.1 or WP_037018789.1.
- 3-Methyl-2-oxobutanoate + Acetyl-CoA + H2O → 3-Carboxy-3-hydroxy-4-methylpentanoate + CoA + H+ in the cytosol. 2-isopropylmalate synthase (EC 2.3.3.13), encoded by WP_037012470.1.
- 2-Isopropylmaleate + H2O ⇌ 3-Carboxy-3-hydroxy-4-methylpentanoate in the cytosol. 2-isopropylmalate hydratase (EC 4.2.1.33), encoded by WP_052075272.1 or (WP_037009341.1 and WP_037009344.1).
- H2O + NAD+ + L-Valine ⇌ 3-Methyl-2-oxobutanoate + H+ + NADH + Ammonium in the cytosol. Valine dehydrogenase (EC 1.4.1.23, 1.4.1.9), encoded by WP_037018403.1.
- 2-Oxoglutarate + L-Valine ⇌ 3-Methyl-2-oxobutanoate + L-Glutamate in the cytosol. Valine transaminase (EC 2.6.1.6), encoded by WP_037012978.1 or WP_037013598.1.
- 2-Oxoglutarate + L-Isoleucine ⇌ (S)-3-Methyl-2-oxopentanoate + L-Glutamate in the cytosol. Isoleucine transaminase (EC 2.6.1.42), encoded by WP_037012978.1.
- 2-Oxoglutarate + L-Leucine ⇌ 4-Methyl-2-oxopentanoate + L-Glutamate in the cytosol. Leucine transaminase (EC 2.6.1.67), encoded by WP_037012978.1 or WP_037013598.1.
- 4-Methyl-2-oxopentanoate + L-Glutamate → 2-Oxoglutarate + L-Leucine in the cytosol. Leucine transaminase (irreversible) (EC 2.6.1.67), encoded by WP_037013754.1.
- H2O + L-Leucine + NAD+ ⇌ 4-Methyl-2-oxopentanoate + H+ + NADH + Ammonium in the cytosol. L leucine dehydrogenase (EC 1.4.1.9), encoded by WP_037018403.1.
- 3-Carboxy-2-hydroxy-4-methylpentanoate + NAD+ → 3-Carboxy-4-methyl-2-oxopentanoate + H+ + NADH in the cytosol. 3-isopropylmalate dehydrogenase (EC 1.1.1.85), encoded by WP_037009346.1.
- 3-Carboxy-4-methyl-2-oxopentanoate + H+ → 4-Methyl-2-oxopentanoate + CO2 in the cytosol. 2-Oxo-4-methyl-3-carboxypentanoate decarboxylation (EC 1.1.1.85), spontaneous (no gene).
- 3-Carboxy-2-hydroxy-4-methylpentanoate ⇌ 2-Isopropylmaleate + H2O in the cytosol. 3-isopropylmalate dehydratase (EC 4.2.1.33), encoded by WP_052075272.1 or (WP_037009341.1 and WP_037009344.1).
- L-Threonine → 2-Oxobutanoate + Ammonium in the cytosol. L-threonine deaminase (EC 4.3.1.19), encoded by WP_037010067.1 or WP_037016178.1.
- 2-Oxobutanoate + H+ + Pyruvate → (S)-2-Aceto-2-hydroxybutanoate + CO2 in the cytosol. 2-aceto-2-hydroxybutanoate synthase (EC 2.2.1.6), encoded by WP_037018184.1 and WP_037018561.1.
- (S)-2-Aceto-2-hydroxybutanoate + H+ + NADPH ⇌ (R)-2,3-Dihydroxy-3-methylpentanoate + NADP+ in the cytosol. Ketol-acid reductoisomerase (2-Acetolactate) (EC 1.1.1.86), encoded by WP_037018564.1.
- (R)-2,3-Dihydroxy-3-methylpentanoate → (S)-3-Methyl-2-oxopentanoate + H2O in the cytosol. Dihydroxy-acid dehydratase (2,3-dihydroxy-3-methylpentanoate) (EC 4.2.1.9), encoded by WP_037013717.1 or WP_037013752.1 or WP_037018789.1.

Subsystem: Valine, leucine, and isoleucine metabolism